1-deoxy-D-xylulose 5-phosphate biosynthesis in Chromobacterium sinusclupearum

Class: Metabolic intermediate biosynthesis. Proteins placed by automatic annotation (unreviewed entries).

Sub-pathway: 1-deoxy-D-xylulose 5-phosphate from D-glyceraldehyde 3-phosphate and pyruvate
Step 1 of 1: 1-deoxy-D-xylulose-5-phosphate synthase (EC 2.2.1.7). Genes: dxs (C2134_13690, A0A2K4MLZ4)
  D-glyceraldehyde 3-phosphate + pyruvate + H(+) = 1-deoxy-D-xylulose 5-phosphate + CO2 [RHEA:12605]
